One subsystem of EMBL GEMs Streptomyces yeochonensis CN732, a genome-scale metabolic model of Streptomyces yeochonensis CN732: 6 reactions and 7 genes.
The model file names no subsystems; reactions are grouped by the subsystem or pathway that their identifiers have in BiGG, VMH, KEGG or MetaCyc, so a group may be only a fragment of its pathway.

reaction | equation | compartment | EC | gene rule | PMID
Fatty acid  CoA ligase  hexadecanoate | ATP + CoA + Hexadecanoate (n-C16:0) -> AMP + Palmitoyl-CoA (n-C16:0CoA) + Diphosphate | cytosol | 6.2.1.3 | WP_037906170.1 or WP_037906746.1 or WP_037908133.1 or WP_037909609.1 or WP_037910368.1 or WP_051950867.1 or WP_078901158.1 | -
Fatty acid  CoA ligase  hexadecenoate | ATP + CoA + Hexadecenoate (n-C16:1) -> AMP + Hexadecenoyl-CoA (n-C16:1CoA) + Diphosphate | cytosol | - | WP_037908133.1 or WP_037909609.1 or WP_037910368.1 or WP_078901158.1 | -
Fatty acid  CoA ligase  octadecanoate | ATP + CoA + Octadecanoate (n-C18:0) -> AMP + Diphosphate + Stearoyl-CoA (n-C18:0CoA) | cytosol | 6.2.1.3 | WP_078901158.1 | -
Fatty acid  CoA ligase  octadecenoate | ATP + CoA + Octadecenoate (n-C18:1) -> AMP + Octadecenoyl-CoA (n-C18:1CoA) + Diphosphate | cytosol | - | WP_037908133.1 or WP_037909609.1 or WP_037910368.1 or WP_078901158.1 | -
Fatty-acid--CoA ligase | ATP + CoA + Arachidic acid -> AMP + Diphosphate + Arachidyl coenzyme A | cytosol | - | WP_078901158.1 | -
Fatty-acid--CoA ligase (octanoate) | ATP + CoA + Octanoate (n-C8:0) -> AMP + Octanoyl-CoA (n-C8:0CoA) + Diphosphate | cytosol | 6.2.1.3 | WP_051950867.1 or WP_078901158.1 | -

Genes: WP_037906170.1, WP_037906746.1, WP_037908133.1, WP_037909609.1, WP_037910368.1, WP_051950867.1, WP_078901158.1

Subsystem: Fatty acid activation